Pathway: Glycerophospholipid metabolism - Halalkalibacter krulwichiae
KEGG pathway bkw00564
Organism: Halalkalibacter krulwichiae (Prokaryotes > Bacteria > Bacilli > Halalkalibacter)
Derived from the reference map by orthology, which does not show that the pathway is active here.
Class: Metabolism > Lipid metabolism

## Phosphatidylethanolamine (PE) biosynthesis, PA => PS => PE (module M00093, complete in this genome)
(1) Phosphatidate => CDP-diacylglycerol. CTP + Phosphatidate <=> Diphosphate + CDP-diacylglycerol (R01799, EC 2.7.7.41). Catalysed by phosphatidate cytidylyltransferase: cdsA (BkAM31D_14615).
(2) CDP-diacylglycerol => Phosphatidylserine. CDP-diacylglycerol + L-Serine <=> CMP + Phosphatidylserine (R01800, EC 2.7.8.8). Catalysed by CDP-diacylglycerol---serine O-phosphatidyltransferase: pgsA_1 (BkAM31D_05070), pcs (BkAM31D_13005).
(3) Phosphatidylserine => Phosphatidylethanolamine. Phosphatidylserine <=> Phosphatidylethanolamine + CO2 (R02055, EC 4.1.1.65). Catalysed by phosphatidylserine decarboxylase: psd (BkAM31D_05075).

## Further reactions
* 1,2-Diacyl-sn-glycerol => Phosphatidate. ATP + 1,2-Diacyl-sn-glycerol <=> ADP + Phosphatidate (R02240, EC 2.7.1.107). Catalysed by diacylglycerol kinase (ATP): dagK (BkAM31D_02110), ytlR (BkAM31D_17405).
* sn-Glycero-3-phosphocholine => sn-Glycerol 3-phosphate + Choline. sn-Glycero-3-phosphocholine + H2O <=> Choline + sn-Glycerol 3-phosphate (R01030, EC 3.1.4.46). Catalysed by glycerophosphoryl diester phosphodiesterase: ugpQ (BkAM31D_04220).
* sn-Glycerol 3-phosphate <=> Glycerone phosphate. sn-Glycerol 3-phosphate + NAD+ <=> Glycerone phosphate + NADH + H+ (R00842, EC 1.1.1.94). Catalysed by glycerol-3-phosphate dehydrogenase (NAD(P)+): gpsA (BkAM31D_10925).
* 1-Acyl-sn-glycerol 3-phosphate => Phosphatidate. Phosphatidate + CoA <=> 1-Acyl-sn-glycerol 3-phosphate + Acyl-CoA (R02241, EC 2.3.1.51). Catalysed by 1-acyl-sn-glycerol-3-phosphate acyltransferase: plsC (BkAM31D_10890).
* Heptaprenylglycerol => Diacetylheptaprenylglycerol. Heptaprenylglycerol + 2 Acetyl-CoA <=> Diacetylheptaprenylglycerol + 2 CoA (R12701, EC 2.3.1.-). Catalysed by heptaprenylglycerol acetyltransferase: dapH_2 (BkAM31D_20610).
* sn-Glycerol 3-phosphate <=> Glycerone phosphate. sn-Glycerol 3-phosphate + NADP+ <=> Glycerone phosphate + NADPH + H+ (R00844, EC 1.1.1.94). Catalysed by glycerol-3-phosphate dehydrogenase (NAD(P)+): gpsA.
* sn-Glycerol 3-phosphate => 1-Acyl-sn-glycerol 3-phosphate. Acyl phosphate + sn-Glycerol 3-phosphate <=> 1-Acyl-sn-glycerol 3-phosphate + Orthophosphate (R12241, EC 2.3.1.275). Catalysed by acyl phosphate:glycerol-3-phosphate acyltransferase: plsY (BkAM31D_10920).
* sn-Glycero-3-phosphoethanolamine => Ethanolamine + sn-Glycerol 3-phosphate. sn-Glycero-3-phosphoethanolamine + H2O <=> Ethanolamine + sn-Glycerol 3-phosphate (R01470, EC 3.1.4.46). Catalysed by glycerophosphoryl diester phosphodiesterase: ugpQ.
* CDP-diacylglycerol => Phosphatidylglycerophosphate. CDP-diacylglycerol + sn-Glycerol 3-phosphate <=> CMP + Phosphatidylglycerophosphate (R01801, EC 2.7.8.5). Catalysed by CDP-diacylglycerol---glycerol-3-phosphate 3-phosphatidyltransferase: pgsA_2 (BkAM31D_14425).
* Phosphatidylglycerol => Cardiolipin. 2 Phosphatidylglycerol <=> Cardiolipin + Glycerol (R07390, EC 2.7.8.-). Catalysed by cardiolipin synthase A/B: ywiE (BkAM31D_17330), clsB (BkAM31D_24675), clsA (BkAM31D_12445).

## Other genes on the map
* ytpA_3 (BkAM31D_19185): Phospholipase YtpA [K01048; EC 3.1.1.5]

## Modules complete in this genome
* Phosphatidylethanolamine (PE) biosynthesis, PA => PS => PE (M00093)
